Insect hormone biosynthesis - Solea senegalensis (Senegalese sole)
KEGG pathway ssen00981
Organism: Solea senegalensis (Senegalese sole) (Eukaryotes > Animals > Fishes > other Teleostei)
Projected from a reference pathway through KEGG orthologs, so not all of it need apply to this organism.
Class: Metabolism > Metabolism of terpenoids and polyketides

## Reactions
2-trans,6-trans-Farnesal => Farnesoic acid. 2-trans,6-trans-Farnesal + NAD+ + H2O <=> Farnesoic acid + NADH + H+ (R08146, EC 1.2.1.3). Catalysed by aldehyde dehydrogenase (NAD+): 122773688, 122773689, 122774375, aldh3a2b (122779350), aldh16a1 (122784732).
Cholesterol => 7-Dehydrocholesterol. Cholesterol + Oxygen + NADH + H+ <=> 7-Dehydrocholesterol + NAD+ + 2 H2O (R11007, EC 1.14.19.21). Catalysed by cholesterol 7-desaturase: zgc:92275 (122758614).
Cholesterol => 7-Dehydrocholesterol. Cholesterol + Oxygen + NADPH + H+ <=> 7-Dehydrocholesterol + NADP+ + 2 H2O (R11008, EC 1.14.19.21). Catalysed by cholesterol 7-desaturase: zgc:92275.
